Organism: Jannaschia helgolandensis. Proteins placed by automatic annotation (unreviewed entries).

Sub-pathway: L-threonine from L-aspartate
Step 1 of 5: aspartate kinase (EC 2.7.2.4). Genes: SAMN04488526_0773 (A0A1H7HQX5)
  L-aspartate + ATP = 4-phospho-L-aspartate + ADP [RHEA:23776]
Step 2 of 5: aspartate-semialdehyde dehydrogenase (EC 1.2.1.11). Genes: asd (SAMN04488526_0262, A0A1H7G6C7)
  L-aspartate 4-semialdehyde + phosphate + NADP(+) = 4-phospho-L-aspartate + NADPH + H(+) [RHEA:24284]
Step 5 of 5: threonine synthase (EC 4.2.3.1). Genes: SAMN04488526_1101 (A0A1H7IM34)
  O-phospho-L-homoserine + H2O = L-threonine + phosphate [RHEA:10840]

Not placed at a step:
Other members. Genes: SAMN04488526_1699 (A0A1H7LDV4)

Pathway: L-threonine biosynthesis (amino-acid biosynthesis) in Jannaschia helgolandensis.
